Clusters of the STRING functional association network
Organism: Candidozyma auris

Mixed, incl. Amino acid/polyamine transporter I, and Proline transmembrane transport: B9J08_005491, B9J08_004573, B9J08_002965, B9J08_003540, B9J08_003882, B9J08_003734, DQD1, B9J08_002280, ARO1, B9J08_002185, B9J08_001567, B9J08_001672, B9J08_001934, B9J08_000853
DAHP synthetase I/KDSA, and Quinate metabolic process: B9J08_003882, DQD1, ARO1, B9J08_002185, B9J08_001934
Gamma-aminobutyric acid transport, and Amino acid/polyamine transporter I: B9J08_005491, B9J08_004573, B9J08_002965, B9J08_003734, B9J08_000853
Mixed, incl. Sugar (and other) transporter, and MT-A70-like: B9J08_004923, B9J08_005055, B9J08_005424, B9J08_005405, B9J08_005487, B9J08_004580, B9J08_004183, B9J08_002977, B9J08_003145, B9J08_003144, B9J08_003743, B9J08_003465, B9J08_002489, B9J08_002215, B9J08_002062, B9J08_001778, B9J08_001840, B9J08_001405, B9J08_001727, B9J08_001404, B9J08_000146, B9J08_001438, B9J08_000557, B9J08_000558, B9J08_000662, B9J08_000796, B9J08_000797, B9J08_000981, B9J08_000388
Mixed, incl. Sugar (and other) transporter, and Box C/D snoRNP assembly: B9J08_004923, B9J08_005055, B9J08_004580, B9J08_004183, B9J08_003145, B9J08_003144, B9J08_003743, B9J08_003465, B9J08_002489, B9J08_002215, B9J08_001778, B9J08_001840, B9J08_001405, B9J08_001404, B9J08_001438, B9J08_000557, B9J08_000558, B9J08_000662, B9J08_000796, B9J08_000797
Mixed, incl. Box C/D snoRNP assembly, and Sugar (and other) transporter: B9J08_005055, B9J08_004183, B9J08_003145, B9J08_003144, B9J08_003743, B9J08_002489, B9J08_002215, B9J08_001840, B9J08_001405, B9J08_001404, B9J08_001438, B9J08_000557, B9J08_000558, B9J08_000796, B9J08_000797
Mixed, incl. ABC1 atypical kinase-like domain, and Putative serine esterase (DUF676): B9J08_003145, B9J08_003144, B9J08_003743, B9J08_001405, B9J08_001404, B9J08_000796
Domain present in phytochromes and cGMP-specific phosphodiesterases., and Sugar (and other) transporter: B9J08_004183, B9J08_001438, B9J08_000557, B9J08_000558, B9J08_000797
MT-A70-like, and NDT80 DNA-binding domain: B9J08_005487, B9J08_002977, B9J08_002062, B9J08_000146, B9J08_000981, B9J08_000388
Ubiquitin-dependent endocytosis, and HAD-superfamily hydrolase, subfamily IIA, CECR5: B9J08_005583, B9J08_002530, B9J08_001235, B9J08_001436, B9J08_000777, B9J08_000325
Mixed, incl. STAS domain, and Cell wall: B9J08_005441, B9J08_004645, B9J08_004515, B9J08_004438, B9J08_003438, B9J08_003218, B9J08_004069, B9J08_004014, B9J08_002383, B9J08_002140, B9J08_002462, B9J08_001876, B9J08_001127, B9J08_001155, B9J08_001339, B9J08_001529, B9J08_000116, B9J08_000759, B9J08_000995, B9J08_000674, B9J08_000798, B9J08_000438
Mixed, incl. Cell death, and Endonuclease/Exonuclease/phosphatase family: B9J08_005538, B9J08_005050, B9J08_005068, B9J08_005314, B9J08_005386, B9J08_005353, B9J08_004849, B9J08_004205, B9J08_004302, B9J08_003506, B9J08_003443, B9J08_001955, B9J08_004009, B9J08_003275, B9J08_004008, B9J08_002506, B9J08_003895, B9J08_001874, B9J08_001635, B9J08_001295, B9J08_001807, B9J08_001084, B9J08_000617, B9J08_000138
Mixed, incl. Cell death, and Endonuclease/Exonuclease/phosphatase family: B9J08_005050, B9J08_005314, B9J08_005386, B9J08_005353, B9J08_004205, B9J08_003506, B9J08_003443, B9J08_001955, B9J08_004009, B9J08_003275, B9J08_002506, B9J08_003895, B9J08_001874, B9J08_001635, B9J08_001295, B9J08_001807, B9J08_001084, B9J08_000617, B9J08_000138
Mixed, incl. Cell death, and Aminoacyltransferase activity: B9J08_005314, B9J08_005386, B9J08_005353, B9J08_003506, B9J08_003443, B9J08_001955, B9J08_004009, B9J08_003275, B9J08_001295, B9J08_001807, B9J08_001084, B9J08_000138
Mixed, incl. STAS domain, and Steroid catabolic process: B9J08_005441, B9J08_004645, B9J08_004515, B9J08_003438, B9J08_004014, B9J08_002383, B9J08_002140, B9J08_002462, B9J08_001876, B9J08_001127, B9J08_001155, B9J08_001339, B9J08_001529, B9J08_000759, B9J08_000995, B9J08_000674, B9J08_000438
Cell death, and Racemase and epimerase activity, acting on carbohydrates and derivatives: B9J08_005314, B9J08_005353, B9J08_001955, B9J08_004009, B9J08_003275, B9J08_001295, B9J08_001084
Mixed, incl. STAS domain, and Steroid catabolic process: B9J08_005441, B9J08_004515, B9J08_002383, B9J08_002462, B9J08_001876, B9J08_001155, B9J08_001529, B9J08_000759, B9J08_000995, B9J08_000674, B9J08_000438
CST complex, and Positive regulation of DNA biosynthetic process: B9J08_005538, B9J08_005068, B9J08_004849, B9J08_004302, B9J08_004008
Mixed, incl. Chitin biosynthetic process, and Exomer complex: B9J08_004940, B9J08_004972, B9J08_005077, B9J08_004541, B9J08_004829, B9J08_004155, B9J08_004150, B9J08_004832, B9J08_004272, B9J08_004339, B9J08_003006, B9J08_003794, B9J08_003879, B9J08_003739, B9J08_004083, B9J08_002158, B9J08_002052, B9J08_001816, B9J08_001366, B9J08_001191, B9J08_001195, B9J08_001072, B9J08_000666, B9J08_000868, B9J08_000466, B9J08_000478
Mixed, incl. Chitin biosynthetic process, and Exomer complex: B9J08_004972, B9J08_005077, B9J08_004541, B9J08_004829, B9J08_004155, B9J08_004150, B9J08_004272, B9J08_004339, B9J08_003006, B9J08_003879, B9J08_004083, B9J08_002158, B9J08_001816, B9J08_001366, B9J08_001191, B9J08_000666, B9J08_000868, B9J08_000478
Chitin biosynthetic process, and Exomer complex: B9J08_004972, B9J08_005077, B9J08_004541, B9J08_004155, B9J08_004150, B9J08_004339, B9J08_003879, B9J08_004083, B9J08_001816, B9J08_000666, B9J08_000868
Exomer complex, and Cell wall chitin biosynthetic process: B9J08_004972, B9J08_004541, B9J08_004150, B9J08_001816, B9J08_000666, B9J08_000868
STAS domain, and Phosphoglycerate/bisphosphoglycerate mutase, active site: B9J08_005441, B9J08_002462, B9J08_001876, B9J08_001155, B9J08_000759, B9J08_000995
YCII-related domain, and Calcium channel activity: B9J08_004272, B9J08_003006, B9J08_002158, B9J08_001191, B9J08_000478
Mixed, incl. acyl-CoA dehydrogenase activity, and Kelch-type beta propeller: B9J08_004940, B9J08_003794, B9J08_003739, B9J08_001195, B9J08_000466
Mixed, incl. Reverse transcriptase domain, and Antimicrobial peptides: B9J08_004896, B9J08_004135, B9J08_003706, B9J08_002545, B9J08_001918, B9J08_001312
Metal ion transmembrane transporter activity, and Phospholipid translocation: B9J08_005154, B9J08_005211, B9J08_004494, B9J08_004766, B9J08_004593, B9J08_004151, B9J08_004344, B9J08_002815, B9J08_002814, B9J08_002839, B9J08_002992, B9J08_003040, B9J08_003341, B9J08_003373, B9J08_003526, B9J08_003527, B9J08_003657, B9J08_003716, B9J08_003518, B9J08_003529, B9J08_004012, B9J08_003776, B9J08_002006, B9J08_002789, B9J08_002346, B9J08_002007, B9J08_002080, B9J08_002485, B9J08_001608, B9J08_001774, B9J08_001856, B9J08_001581, B9J08_001943, B9J08_001183, B9J08_002199, B9J08_002173, B9J08_001132, B9J08_001185, B9J08_001204, B9J08_001254, B9J08_000003, B9J08_000004, B9J08_000099, B9J08_000018, B9J08_000695, B9J08_000804, B9J08_000831, B9J08_000837, B9J08_000932, B9J08_000969, B9J08_000175, B9J08_000224, B9J08_001012, B9J08_000258, B9J08_000262, B9J08_000421, B9J08_000435, B9J08_000482, B9J08_000490
Metal ion transmembrane transporter activity, and ATPase-coupled intramembrane lipid transporter activity: B9J08_005211, B9J08_004494, B9J08_004766, B9J08_004593, B9J08_004151, B9J08_004344, B9J08_002815, B9J08_002814, B9J08_002839, B9J08_002992, B9J08_003040, B9J08_003341, B9J08_003373, B9J08_003526, B9J08_003527, B9J08_003657, B9J08_003716, B9J08_003518, B9J08_003529, B9J08_004012, B9J08_003776, B9J08_002789, B9J08_002346, B9J08_002080, B9J08_002485, B9J08_001774, B9J08_001856, B9J08_001581, B9J08_001943, B9J08_001183, B9J08_002199, B9J08_002173, B9J08_001132, B9J08_001185, B9J08_001204, B9J08_001254, B9J08_000003, B9J08_000004, B9J08_000018, B9J08_000695, B9J08_000804, B9J08_000831, B9J08_000837, B9J08_000932, B9J08_000969, B9J08_000175, B9J08_001012, B9J08_000258, B9J08_000262, B9J08_000421, B9J08_000435, B9J08_000482, B9J08_000490
Mixed, incl. Ion transport by P-type ATPases, and Metal ion:proton antiporter activity: B9J08_004766, B9J08_004593, B9J08_004151, B9J08_004344, B9J08_002839, B9J08_003040, B9J08_003373, B9J08_003716, B9J08_003518, B9J08_002789, B9J08_002346, B9J08_002080, B9J08_002485, B9J08_001774, B9J08_001581, B9J08_001943, B9J08_002199, B9J08_002173, B9J08_001254, B9J08_000018, B9J08_000695, B9J08_000831, B9J08_000837, B9J08_000932, B9J08_000969, B9J08_000175, B9J08_001012, B9J08_000262, B9J08_000421, B9J08_000435, B9J08_000482
Calcium ion transport, and Potassium ion transmembrane transport: B9J08_004593, B9J08_002839, B9J08_003040, B9J08_003716, B9J08_003518, B9J08_002789, B9J08_002080, B9J08_001774, B9J08_001581, B9J08_002199, B9J08_002173, B9J08_001254, B9J08_000695, B9J08_000831, B9J08_000837, B9J08_000969, B9J08_000175, B9J08_000262, B9J08_000421, B9J08_000482
Calcium ion transport, and NRAMP family: B9J08_002839, B9J08_003040, B9J08_003716, B9J08_002789, B9J08_001774, B9J08_001581, B9J08_002173, B9J08_001254, B9J08_000837, B9J08_000969, B9J08_000175, B9J08_000262
P-type calcium transporter activity, and Calcium/proton exchanger: B9J08_001254, B9J08_000837, B9J08_000969, B9J08_000175, B9J08_000262
Mixed, incl. Cation/H+ exchanger, and Trehalase: B9J08_004593, B9J08_003518, B9J08_002080, B9J08_000695, B9J08_000831, B9J08_000421, B9J08_000482
Flippase activity: B9J08_004766, B9J08_004344, B9J08_002346, B9J08_002485, B9J08_000932, B9J08_001012, B9J08_000435
Zinc ion transmembrane transporter activity, and Ctr copper transporter: B9J08_005211, B9J08_004494, B9J08_002815, B9J08_002814, B9J08_002992, B9J08_003341, B9J08_003657, B9J08_004012, B9J08_003776, B9J08_001856, B9J08_001183, B9J08_001132, B9J08_001185, B9J08_001204, B9J08_000003, B9J08_000004, B9J08_000804, B9J08_000258, B9J08_000490
Zinc ion transport, and Cation efflux family: B9J08_005211, B9J08_004494, B9J08_002992, B9J08_003341, B9J08_003657, B9J08_004012, B9J08_003776, B9J08_001183, B9J08_001185, B9J08_000003, B9J08_000804
Zinc ion transport: B9J08_005211, B9J08_004012, B9J08_003776, B9J08_001183, B9J08_001185
Basic amino acid transport, and EXS family: B9J08_005154, B9J08_002006, B9J08_002007, B9J08_001608, B9J08_000224
Mixed, incl. Hobbit, and Membrane assembly: B9J08_005096, B9J08_005383, B9J08_003354, B9J08_001089, B9J08_000841, B9J08_000610
Mixed, incl. Cytochrome complex assembly, and Proton-transporting ATP synthase complex assembly: B9J08_005093, B9J08_005410, B9J08_005176, B9J08_005425, B9J08_004480, B9J08_004635, B9J08_004860, B9J08_004160, B9J08_004208, B9J08_004223, B9J08_002642, B9J08_002755, B9J08_002980, B9J08_002806, B9J08_003418, B9J08_003723, B9J08_002862, B9J08_003261, B9J08_003786, B9J08_002254, B9J08_002556, B9J08_001486, B9J08_001068, B9J08_000271, B9J08_000344, B9J08_000659, B9J08_000553, B9J08_000769, B9J08_000508, B9J08_000919, B9J08_000051, B9J08_000106, B9J08_000154, B9J08_000951
